Regulon: Scf00558.g19440 targets
Species: Utricularia gibba
Database: PlantRegMap
Method: promoter scan with the factor's binding motif, no further support

Genes with the motif in their promoter (763):
ctg10061.g26598, ctg10825.g26681, ctg11615.g26754, ctg12629.g26848, ctg13101.g26894, ctg13595.g26935, ctg13622.g26941, ctg14824.g27032, ctg15085.g27056, ctg16356.g27126, ctg16467.g27134, ctg17735.g27218, ctg17770.g27221, ctg21407.g27434, ctg22086.g27467, ctg27312.g27670, ctg27422.g27676, ctg30134.g27776, ctg38091.g28028, ctg39657.g28076, ctg44579.g28179, ctg44775.g28184, ctg47295.g28230, ctg48879.g28270, ctg56107.g28397,
ctg62665.g28488, Scf00001.g133, Scf00001.g173, Scf00001.g181, Scf00001.g216, Scf00001.g227, Scf00001.g253, Scf00001.g279, Scf00001.g294, Scf00001.g305, Scf00001.g340, Scf00001.g349, Scf00001.g390, Scf00001.g391, Scf00001.g42, Scf00002.g409, Scf00002.g411, Scf00002.g460, Scf00002.g488, Scf00002.g539, Scf00002.g569, Scf00002.g570, Scf00003.g598, Scf00003.g650, Scf00004.g782,
Scf00004.g818, Scf00004.g824, Scf00004.g828, Scf00004.g832, Scf00004.g841, Scf00004.g842, Scf00004.g846, Scf00004.g868, Scf00004.g869, Scf00004.g870, Scf00004.g915, Scf00005.g1022, Scf00005.g1057, Scf00005.g967, Scf00006.g1070, Scf00006.g1092, Scf00006.g1093, Scf00006.g1129, Scf00006.g1130, Scf00006.g1143, Scf00006.g1174, Scf00006.g1175, Scf00007.g1275, Scf00007.g1281, Scf00007.g1287,
Scf00007.g1321, Scf00008.g1399, Scf00009.g1484, Scf00009.g1532, Scf00010.g1608, Scf00010.g1640, Scf00011.g1758, Scf00011.g1813, Scf00011.g1818, Scf00012.g1823, Scf00012.g1890, Scf00012.g1898, Scf00013.g2016, Scf00013.g2051, Scf00013.g2052, Scf00014.g2070, Scf00014.g2072, Scf00014.g2111, Scf00015.g2191, Scf00015.g2194, Scf00015.g2197, Scf00015.g2250, Scf00015.g2251, Scf00016.g2388, Scf00016.g2397,
Scf00017.g2499, Scf00018.g2517, Scf00018.g2584, Scf00018.g2601, Scf00018.g2619, Scf00019.g2707, Scf00019.g2725, Scf00019.g2726, Scf00020.g2774, Scf00020.g2835, Scf00020.g2841, Scf00021.g2881, Scf00021.g2904, Scf00021.g2905, Scf00021.g2914, Scf00021.g2918, Scf00021.g2928, Scf00021.g2955, Scf00023.g3126, Scf00023.g3138, Scf00023.g3148, Scf00023.g3149, Scf00023.g3156, Scf00024.g3186, Scf00024.g3198,
Scf00024.g3221, Scf00025.g3316, Scf00025.g3317, Scf00025.g3333, Scf00026.g3347, Scf00026.g3349, Scf00026.g3395, Scf00026.g3408, Scf00026.g3409, Scf00026.g3415, Scf00027.g3451, Scf00027.g3469, Scf00027.g3518, Scf00028.g3590, Scf00028.g3616, Scf00030.g3747, Scf00030.g3795, Scf00031.g3888, Scf00032.g3965, Scf00032.g3997, Scf00033.g4101, Scf00034.g4107, Scf00034.g4122, Scf00035.g4197, Scf00035.g4205,
Scf00035.g4249, Scf00035.g4282, Scf00036.g4287, Scf00036.g4299, Scf00037.g4439, Scf00038.g4456, Scf00038.g4512, Scf00038.g4529, Scf00038.g4532, Scf00039.g4534, Scf00039.g4585, Scf00039.g4589, Scf00040.g4647, Scf00040.g4672, Scf00040.g4696, Scf00041.g4705, Scf00041.g4770, Scf00041.g4785, Scf00042.g4820, Scf00042.g4828, Scf00042.g4829, Scf00043.g4876, Scf00043.g4894, Scf00043.g4895, Scf00043.g4945,
Scf00044.g4981, Scf00044.g5013, Scf00044.g5022, Scf00045.g5060, Scf00045.g5070, Scf00045.g5110, Scf00046.g5175, Scf00047.g5251, Scf00048.g5284, Scf00048.g5287, Scf00048.g5340, Scf00049.g5379, Scf00049.g5389, Scf00049.g5393, Scf00049.g5409, Scf00049.g5420, Scf00050.g5492, Scf00051.g5498, Scf00053.g5665, Scf00053.g5682, Scf00054.g5729, Scf00054.g5749, Scf00054.g5778, Scf00054.g5790, Scf00055.g5814,
Scf00055.g5838, Scf00056.g5869, Scf00056.g5899, Scf00056.g5902, Scf00057.g5992, Scf00058.g6043, Scf00058.g6044, Scf00059.g6098, Scf00059.g6108, Scf00059.g6109, Scf00059.g6123, Scf00059.g6124, Scf00059.g6127, Scf00060.g6157, Scf00060.g6158, Scf00060.g6163, Scf00060.g6164, Scf00060.g6206, Scf00060.g6211, Scf00061.g6263, Scf00061.g6270, Scf00062.g6304, Scf00063.g6394, Scf00064.g6428, Scf00064.g6439,
Scf00064.g6444, Scf00064.g6447, Scf00064.g6473, Scf00064.g6474, Scf00064.g6477, Scf00066.g6561, Scf00067.g6635, Scf00068.g6685, Scf00068.g6699, Scf00070.g6779, Scf00071.g6836, Scf00071.g6841, Scf00072.g6900, Scf00073.g6949, Scf00074.g6993, Scf00074.g6998, Scf00077.g7187, Scf00078.g7243, Scf00079.g7314, Scf00080.g7326, Scf00081.g7426, Scf00081.g7433, Scf00083.g7547, Scf00084.g7588, Scf00086.g7720,
Scf00088.g7804, Scf00088.g7806, Scf00089.g7845, Scf00089.g7881, Scf00090.g7898, Scf00090.g7943, Scf00091.g7970, Scf00091.g7977, Scf00092.g8004, Scf00092.g8038, Scf00093.g8080, Scf00093.g8081, Scf00093.g8085, Scf00093.g8097, Scf00094.g8140, Scf00094.g8168, Scf00094.g8170, Scf00095.g8187, Scf00096.g8242, Scf00096.g8248, Scf00096.g8292, Scf00097.g8315, Scf00098.g8342, Scf00098.g8381, Scf00098.g8383,
Scf00100.g8442, Scf00101.g8499, Scf00101.g8500, Scf00102.g8555, Scf00102.g8568, Scf00103.g8618, Scf00103.g8625, Scf00103.g8635, Scf00104.g8651, Scf00105.g8696, Scf00106.g8785, Scf00107.g8797, Scf00107.g8811, Scf00107.g8825, Scf00107.g8829, Scf00107.g8836, Scf00107.g8837, Scf00110.g8956, Scf00110.g8957, Scf00112.g9035, Scf00112.g9068, Scf00112.g9073, Scf00113.g9093, Scf00113.g9111, Scf00113.g9112,
Scf00113.g9115, Scf00114.g9158, Scf00114.g9161, Scf00116.g9235, Scf00119.g9403, Scf00119.g9411, Scf00119.g9415, Scf00119.g9417, Scf00121.g9479, Scf00121.g9515, Scf00122.g9544, Scf00122.g9564, Scf00130.g9888, Scf00132.g9963, Scf00133.g10018, Scf00136.g10133, Scf00136.g10139, Scf00137.g10173, Scf00138.g10196, Scf00140.g10276, Scf00143.g10375, Scf00143.g10385, Scf00143.g10391, Scf00144.g10405, Scf00145.g10454,
Scf00146.g10486, Scf00149.g10618, Scf00150.g10651, Scf00150.g10653, Scf00153.g10772, Scf00156.g10869, Scf00156.g10880, Scf00157.g10934, Scf00158.g10952, Scf00158.g10953, Scf00159.g10983, Scf00160.g11015, Scf00160.g11046, Scf00160.g11047, Scf00163.g11152, Scf00164.g11191, Scf00164.g11192, Scf00165.g11238, Scf00167.g11286, Scf00168.g11343, Scf00169.g11389, Scf00170.g11426, Scf00170.g11431, Scf00172.g11455, Scf00172.g11460,
Scf00173.g11481, Scf00175.g11550, Scf00177.g11594, Scf00177.g11598, Scf00178.g11605, Scf00179.g11641, Scf00179.g11670, Scf00181.g11713, Scf00182.g11742, Scf00184.g11778, Scf00184.g11792, Scf00185.g11817, Scf00187.g11900, Scf00189.g11960, Scf00191.g12021, Scf00191.g12022, Scf00191.g12032, Scf00193.g12079, Scf00193.g12089, Scf00193.g12100, Scf00194.g12119, Scf00194.g12120, Scf00196.g12196, Scf00196.g12197, Scf00196.g12205,
Scf00196.g12206, Scf00197.g12235, Scf00197.g12240, Scf00199.g12291, Scf00199.g12319, Scf00201.g12360, Scf00201.g12364, Scf00203.g12425, Scf00203.g12429, Scf00203.g12448, Scf00204.g12475, Scf00204.g12476, Scf00205.g12501, Scf00205.g12502, Scf00205.g12508, Scf00205.g12510, Scf00207.g12563, Scf00207.g12577, Scf00208.g12620, Scf00211.g12704, Scf00212.g12730, Scf00213.g12764, Scf00214.g12804, Scf00214.g12813, Scf00216.g12872,
Scf00217.g12888, Scf00218.g12951, Scf00219.g12969, Scf00222.g13046, Scf00223.g13070, Scf00223.g13076, Scf00225.g13108, Scf00225.g13126, Scf00226.g13150, Scf00231.g13295, Scf00232.g13335, Scf00233.g13357, Scf00233.g13359, Scf00234.g13403, Scf00234.g13413, Scf00235.g13417, Scf00236.g13439, Scf00236.g13440, Scf00237.g13485, Scf00238.g13510, Scf00239.g13538, Scf00244.g13631, Scf00246.g13707, Scf00248.g13734, Scf00253.g13848,
Scf00253.g13870, Scf00254.g13879, Scf00255.g13913, Scf00256.g13932, Scf00259.g13992, Scf00264.g14134, Scf00265.g14137, Scf00265.g14151, Scf00266.g14184, Scf00270.g14268, Scf00277.g14462, Scf00277.g14469, Scf00277.g14471, Scf00280.g14520, Scf00280.g14521, Scf00282.g14577, Scf00282.g14578, Scf00283.g14621, Scf00285.g14656, Scf00286.g14681, Scf00289.g14746, Scf00290.g14762, Scf00291.g14794, Scf00293.g14831, Scf00296.g14921,
Scf00296.g14929, Scf00297.g14945, Scf00298.g14976, Scf00301.g15021, Scf00304.g15104, Scf00307.g15165, Scf00307.g15171, Scf00307.g15172, Scf00307.g15174, Scf00307.g15175, Scf00317.g15357, Scf00319.g15378, Scf00319.g15391, Scf00321.g15421, Scf00321.g15440, Scf00322.g15448, Scf00325.g15507, Scf00328.g15572, Scf00331.g15624, Scf00331.g15647, Scf00334.g15684, Scf00334.g15695, Scf00336.g15744, Scf00336.g15745, Scf00337.g15757,
Scf00339.g15803, Scf00340.g15814, Scf00340.g15829, Scf00341.g15852, Scf00346.g15955, Scf00349.g16003, Scf00350.g16044, Scf00352.g16090, Scf00353.g16110, Scf00354.g16129, Scf00355.g16160, Scf00361.g16267, Scf00367.g16380, Scf00368.g16390, Scf00371.g16438, Scf00374.g16509, Scf00375.g16513, Scf00383.g16696, Scf00383.g16697, Scf00389.g16794, Scf00390.g16806, Scf00391.g16830, Scf00393.g16859, Scf00393.g16877, Scf00396.g16934,
Scf00397.g16947, Scf00397.g16955, Scf00399.g16985, Scf00400.g17008, Scf00403.g17065, Scf00406.g17122, Scf00407.g17132, Scf00408.g17155, Scf00408.g17167, Scf00413.g17239, Scf00414.g17249, Scf00414.g17256, Scf00416.g17304, Scf00417.g17312, Scf00417.g17313, Scf00420.g17375, Scf00420.g17376, Scf00422.g17397, Scf00423.g17419, Scf00423.g17421, Scf00427.g17471, Scf00428.g17494, Scf00431.g17557, Scf00433.g17593, Scf00433.g17594,
Scf00433.g17605, Scf00433.g17606, Scf00434.g17621, Scf00435.g17639, Scf00436.g17648, Scf00441.g17741, Scf00446.g17821, Scf00446.g17822, Scf00446.g17833, Scf00449.g17879, Scf00450.g17893, Scf00455.g17970, Scf00460.g18057, Scf00461.g18067, Scf00470.g18206, Scf00471.g18215, Scf00472.g18239, Scf00474.g18260, Scf00474.g18263, Scf00480.g18337, Scf00481.g18364, Scf00482.g18368, Scf00482.g18369, Scf00482.g18383, Scf00482.g18384,
Scf00482.g18385, Scf00483.g18409, Scf00483.g18411, Scf00486.g18458, Scf00487.g18477, Scf00487.g18478, Scf00487.g18492, Scf00488.g18500, Scf00495.g18609, Scf00495.g18618, Scf00495.g18619, Scf00496.g18632, Scf00503.g18710, Scf00509.g18796, Scf00520.g18971, Scf00529.g19058, Scf00529.g19059, Scf00533.g19116, Scf00533.g19117, Scf00534.g19133, Scf00535.g19144, Scf00537.g19166, Scf00545.g19288, Scf00548.g19324, Scf00549.g19334,
Scf00549.g19340, Scf00554.g19384, Scf00556.g19414, Scf00562.g19479, Scf00564.g19500, Scf00565.g19519, Scf00567.g19546, Scf00586.g19788, Scf00587.g19807, Scf00588.g19811, Scf00588.g19812, Scf00591.g19852, Scf00594.g19882, Scf00596.g19898, Scf00603.g19980, Scf00603.g19982, Scf00608.g20035, Scf00616.g20106, Scf00618.g20131, Scf00619.g20132, Scf00625.g20197, Scf00630.g20260, Scf00630.g20261, Scf00632.g20277, Scf00637.g20318,
Scf00638.g20325, Scf00640.g20355, Scf00642.g20384, Scf00643.g20393, Scf00646.g20417, Scf00646.g20420, Scf00648.g20439, Scf00662.g20589, Scf00667.g20640, Scf00677.g20731, Scf00684.g20775, Scf00691.g20850, Scf00693.g20861, Scf00698.g20917, Scf00698.g20925, Scf00703.g20973, Scf00707.g21013, Scf00712.g21058, Scf00714.g21066, Scf00715.g21074, Scf00716.g21087, Scf00718.g21105, Scf00723.g21153, Scf00724.g21170, Scf00726.g21192,
Scf00727.g21201, Scf00744.g21355, Scf00745.g21372, Scf00747.g21385, Scf00754.g21446, Scf00754.g21449, Scf00760.g21505, Scf00761.g21513, Scf00761.g21514, Scf00761.g21517, Scf00763.g21529, Scf00770.g21602, Scf00770.g21603, Scf00776.g21654, Scf00783.g21724, Scf00785.g21736, Scf00785.g21742, Scf00793.g21808, Scf00794.g21814, Scf00800.g21871, Scf00801.g21881, Scf00802.g21884, Scf00812.g21955, Scf00812.g21958, Scf00813.g21965,
Scf00817.g21994, Scf00817.g21995, Scf00818.g22008, Scf00824.g22038, Scf00824.g22039, Scf00824.g22041, Scf00843.g22187, Scf00847.g22224, Scf00852.g22264, Scf00852.g22267, Scf00853.g22277, Scf00860.g22310, Scf00864.g22337, Scf00867.g22361, Scf00870.g22376, Scf00870.g22381, Scf00871.g22386, Scf00879.g22439, Scf00882.g22466, Scf00902.g22612, Scf00911.g22664, Scf00920.g22730, Scf00927.g22773, Scf00944.g22861, Scf00944.g22862,
Scf00945.g22867, Scf00945.g22868, Scf00953.g22923, Scf00957.g22957, Scf00959.g22970, Scf00959.g22971, Scf00965.g23004, Scf00966.g23011, Scf00967.g23015, Scf00968.g23020, Scf00970.g23032, Scf00978.g23077, Scf00982.g23102, Scf00984.g23113, Scf01014.g23258, Scf01014.g23263, Scf01027.g23343, Scf01029.g23352, Scf01030.g23357, Scf01030.g23359, Scf01040.g23417, Scf01041.g23422, Scf01045.g23436, Scf01060.g23513, Scf01067.g23562,
Scf01083.g23636, Scf01114.g23774, Scf01117.g23790, Scf01118.g23797, Scf01127.g23835, Scf01134.g23863, Scf01135.g23870, Scf01139.g23893, Scf01141.g23908, Scf01223.g24223, Scf01235.g24259, Scf01244.g24286, Scf01248.g24293, Scf01249.g24296, Scf01259.g24325, Scf01259.g24326, Scf01317.g24492, Scf01323.g24512, Scf01323.g24513, Scf01338.g24554, Scf01349.g24589, Scf01353.g24598, Scf01353.g24599, Scf01404.g24730, Scf01413.g24749,
Scf01419.g24763, Scf01422.g24781, Scf01454.g24848, Scf01459.g24856, Scf01462.g24866, Scf01486.g24911, Scf01507.g24960, Scf01520.g24991, Scf01537.g25017, Scf01585.g25092, Scf01606.g25119, Scf01661.g25194, Scf01667.g25208, Scf01700.g25248, Scf01722.g25276, Scf01883.g25449, Scf01923.g25488, Scf02006.g25564, Scf02091.g25636, Scf02151.g25686, Scf02249.g25739, Scf02304.g25775, Scf02357.g25802, Scf02380.g25818, Scf02403.g25834,
Scf02476.g25877, Scf02481.g25879, Scf02710.g25982, Scf02710.g25983, Scf02863.g26044, Scf02934.g26069, Scf03077.g26119, Scf03173.g26144, Scf03455.g26221, Scf03455.g26222, Scf03474.g26225, Scf03892.g26317, Scf04696.g26537
